Pathway: Purine metabolism - Stenomitos frigidus
KEGG pathway sfri00230
Organism: Stenomitos frigidus (Prokaryotes > Bacteria > Cyanobacteriota > Stenomitos)
The steps and any description are KEGG's general ones. This genome's genes are matched to them by orthology.
Only part of this genome's gene assignments is listed here.
Class: Metabolism > Nucleotide metabolism

De novo purine biosynthesis, PRPP + glutamine => IMP (module M00048, complete in this genome)
(1) 5-Phospho-alpha-D-ribose 1-diphosphate + L-Glutamine => 5-Phosphoribosylamine. 5-Phosphoribosylamine + Diphosphate + L-Glutamate <=> L-Glutamine + 5-Phospho-alpha-D-ribose 1-diphosphate + H2O (R01072, EC 2.4.2.14). Catalysed by amidophosphoribosyltransferase: purF (RBJ76_14855).
(2) 5-Phosphoribosylamine => 5'-Phosphoribosylglycinamide. ATP + 5-Phosphoribosylamine + Glycine <=> ADP + Orthophosphate + 5'-Phosphoribosylglycinamide (R04144, EC 6.3.4.13). Catalysed by phosphoribosylamine---glycine ligase: purD (RBJ76_17870).
(3) 5'-Phosphoribosylglycinamide => 5'-Phosphoribosyl-N-formylglycinamide. 10-Formyltetrahydrofolate + 5'-Phosphoribosylglycinamide <=> Tetrahydrofolate + 5'-Phosphoribosyl-N-formylglycinamide (R04325, EC 2.1.2.2). Catalysed by phosphoribosylglycinamide formyltransferase 1: purN (RBJ76_19160).
(4) 5'-Phosphoribosyl-N-formylglycinamide => 2-(Formamido)-N1-(5'-phosphoribosyl)acetamidine. ATP + 5'-Phosphoribosyl-N-formylglycinamide + L-Glutamine + H2O <=> ADP + Orthophosphate + 2-(Formamido)-N1-(5'-phosphoribosyl)acetamidine + L-Glutamate (R04463, EC 6.3.5.3). Catalysed by phosphoribosylformylglycinamidine synthase subunit PurS: purS (RBJ76_09275); phosphoribosylformylglycinamidine synthase subunit PurQ / glutaminase: purQ (RBJ76_17525); phosphoribosylformylglycinamidine synthase subunit PurL: purL (RBJ76_14860).
(5) 2-(Formamido)-N1-(5'-phosphoribosyl)acetamidine => Aminoimidazole ribotide. ATP + 2-(Formamido)-N1-(5'-phosphoribosyl)acetamidine <=> ADP + Orthophosphate + Aminoimidazole ribotide (R04208, EC 6.3.3.1). Catalysed by phosphoribosylformylglycinamidine cyclo-ligase: purM (RBJ76_16830).
(6) Aminoimidazole ribotide => 5-Carboxyamino-1-(5-phospho-D-ribosyl)imidazole. Reaction R07404.
(7) 5-Carboxyamino-1-(5-phospho-D-ribosyl)imidazole <=> 1-(5-Phospho-D-ribosyl)-5-amino-4-imidazolecarboxylate (R07405, EC 5.4.99.18). Catalysed by 5-(carboxyamino)imidazole ribonucleotide mutase: purE (RBJ76_10895).
(8) 1-(5-Phospho-D-ribosyl)-5-amino-4-imidazolecarboxylate <=> 1-(5'-Phosphoribosyl)-5-amino-4-(N-succinocarboxamide)-imidazole. ATP + 1-(5-Phospho-D-ribosyl)-5-amino-4-imidazolecarboxylate + L-Aspartate <=> ADP + Orthophosphate + 1-(5'-Phosphoribosyl)-5-amino-4-(N-succinocarboxamide)-imidazole (R04591, EC 6.3.2.6). Catalysed by phosphoribosylaminoimidazole-succinocarboxamide synthase: purC (RBJ76_28755).
(9) 1-(5'-Phosphoribosyl)-5-amino-4-(N-succinocarboxamide)-imidazole <=> 1-(5'-Phosphoribosyl)-5-amino-4-imidazolecarboxamide. 1-(5'-Phosphoribosyl)-5-amino-4-(N-succinocarboxamide)-imidazole <=> Fumarate + 1-(5'-Phosphoribosyl)-5-amino-4-imidazolecarboxamide (R04559, EC 4.3.2.2). Catalysed by adenylosuccinate lyase: purB (RBJ76_17370).
(10) 1-(5'-Phosphoribosyl)-5-amino-4-imidazolecarboxamide => 1-(5'-Phosphoribosyl)-5-formamido-4-imidazolecarboxamide. 10-Formyltetrahydrofolate + 1-(5'-Phosphoribosyl)-5-amino-4-imidazolecarboxamide <=> Tetrahydrofolate + 1-(5'-Phosphoribosyl)-5-formamido-4-imidazolecarboxamide (R04560, EC 2.1.2.3). Catalysed by phosphoribosylaminoimidazolecarboxamide formyltransferase / IMP cyclohydrolase: purH (RBJ76_08555).
(11) 1-(5'-Phosphoribosyl)-5-formamido-4-imidazolecarboxamide <=> IMP. IMP + H2O <=> 1-(5'-Phosphoribosyl)-5-formamido-4-imidazolecarboxamide (R01127, EC 3.5.4.10). Catalysed by phosphoribosylaminoimidazolecarboxamide formyltransferase / IMP cyclohydrolase: purH.

Adenine ribonucleotide biosynthesis, IMP => ADP,ATP (module M00049, complete in this genome)
(1) IMP => N6-(1,2-Dicarboxyethyl)-AMP. Reaction R01135.
(2) N6-(1,2-Dicarboxyethyl)-AMP => AMP. N6-(1,2-Dicarboxyethyl)-AMP <=> Fumarate + AMP (R01083, EC 4.3.2.2). Catalysed by adenylosuccinate lyase: purB.
(3) AMP <=> ADP. Reaction R00127 or R00333.
(4) ADP <=> ATP. ATP + NDP <=> ADP + Nucleoside triphosphate (R00331, EC 2.7.4.6). Catalysed by nucleoside-diphosphate kinase: ndk (RBJ76_03130).

Guanine ribonucleotide biosynthesis, IMP => GDP,GTP (module M00050, partly present)
(1) IMP => Xanthosine 5'-phosphate. Reaction R01130.
(2) Xanthosine 5'-phosphate => GMP. ATP + Xanthosine 5'-phosphate + Ammonia <=> AMP + Diphosphate + GMP (R01230, EC 6.3.5.2). Catalysed by GMP synthase (glutamine-hydrolysing): guaA (RBJ76_11595). Alternatively: ATP + Xanthosine 5'-phosphate + L-Glutamine + H2O <=> AMP + Diphosphate + GMP + L-Glutamate (R01231, EC 6.3.5.2). Catalysed by GMP synthase (glutamine-hydrolysing): guaA.
(3) GMP <=> GDP. ATP + GMP <=> ADP + GDP (R00332, EC 2.7.4.8). Catalysed by guanylate kinase: gmk (RBJ76_20745).
(4) GDP <=> GTP. ATP + GDP <=> ADP + GTP (R00330, EC 2.7.4.6). Catalysed by nucleoside-diphosphate kinase: ndk.

Purine degradation, xanthine => urea (module M00546, partly present)
(1) Xanthine => Urate. Reaction R02103 or R02107.
(2) Urate => 5-Hydroxyisourate. Urate + NADH + H+ + Oxygen <=> 5-Hydroxyisourate + NAD+ + H2O (R09514, EC 1.14.13.113). Catalysed by FAD-dependent urate hydroxylase: hpxO (RBJ76_10755).
(3) 5-Hydroxyisourate => 5-Hydroxy-2-oxo-4-ureido-2,5-dihydro-1H-imidazole-5-carboxylate. 5-Hydroxyisourate + H2O <=> 5-Hydroxy-2-oxo-4-ureido-2,5-dihydro-1H-imidazole-5-carboxylate (R06601, EC 3.5.2.17). Catalysed by 5-hydroxyisourate hydrolase: uraH (RBJ76_23085).
(4) 5-Hydroxy-2-oxo-4-ureido-2,5-dihydro-1H-imidazole-5-carboxylate => (S)-Allantoin. 5-Hydroxy-2-oxo-4-ureido-2,5-dihydro-1H-imidazole-5-carboxylate <=> (S)-Allantoin + CO2 (R06604, EC 4.1.1.97). Catalysed by 2-oxo-4-hydroxy-4-carboxy-5-ureidoimidazoline decarboxylase: uraD (RBJ76_24055).
(5) (S)-Allantoin <=> Allantoate. (S)-Allantoin + H2O <=> Allantoate (R02425, EC 3.5.2.5). Catalysed by allantoinase: puuE (RBJ76_24065).
(6) Allantoate <=> Urea. Reaction R02422.

Adenine ribonucleotide degradation, AMP => Urate (module M00958, partly present)
(1) AMP => IMP. Reaction R00181.
(2) IMP => Inosine. IMP + H2O <=> Inosine + Orthophosphate (R01126, EC 3.1.3.5). Catalysed by 5'/3'-nucleotidase: surE (RBJ76_06640), surE (RBJ76_24810).
(3) From the substrate of step 1: AMP => Adenosine. AMP + H2O <=> Adenosine + Orthophosphate (R00183, EC 3.1.3.5). Catalysed by 5'/3'-nucleotidase: surE.
(4) Adenosine => Inosine. Adenosine + H2O <=> Inosine + Ammonia (R01560, EC 3.5.4.4). Catalysed by purine-nucleoside/S-methyl-5'-thioadenosine phosphorylase / adenosine deaminase: pgeF (RBJ76_05460).
(5) Inosine <=> Hypoxanthine. Inosine + Orthophosphate <=> Hypoxanthine + alpha-D-Ribose 1-phosphate (R01863, EC 2.4.2.1). Catalysed by purine-nucleoside/S-methyl-5'-thioadenosine phosphorylase / adenosine deaminase: pgeF.
(6) Hypoxanthine => Xanthine. Reaction R01768 or R01769.
(7) Xanthine => Urate. Reaction R02103 or R02107.

Guanine ribonucleotide degradation, GMP => Urate (module M00959, partly present)
(1) GMP => Guanosine. GMP + H2O <=> Guanosine + Orthophosphate (R01227, EC 3.1.3.5). Catalysed by 5'/3'-nucleotidase: surE.
(2) Guanosine <=> Guanine. Guanosine + Orthophosphate <=> Guanine + alpha-D-Ribose 1-phosphate (R02147, EC 2.4.2.1). Catalysed by purine-nucleoside/S-methyl-5'-thioadenosine phosphorylase / adenosine deaminase: pgeF.
(3) Guanine => Xanthine. Guanine + H2O <=> Xanthine + Ammonia (R01676, EC 3.5.4.3). Catalysed by guanine deaminase: guaD (RBJ76_23090).
(4) Xanthine => Urate. Reaction R02103 or R02107.

Further reactions
* dADP <=> dATP. ATP + dADP <=> ADP + dATP (R01137, EC 2.7.4.6). Catalysed by nucleoside-diphosphate kinase: ndk.
* dAMP <=> Deoxyadenosine. dAMP + H2O <=> Deoxyadenosine + Orthophosphate (R02088, EC 3.1.3.5). Catalysed by 5'/3'-nucleotidase: surE.
* Adenosine <=> Adenine. Adenosine + Orthophosphate <=> Adenine + alpha-D-Ribose 1-phosphate (R01561, EC 2.4.2.1). Catalysed by purine-nucleoside/S-methyl-5'-thioadenosine phosphorylase / adenosine deaminase: pgeF.
* Xanthosine 5'-phosphate => Xanthosine. Xanthosine 5'-phosphate + H2O <=> Xanthosine + Orthophosphate (R02719, EC 3.1.3.5). Catalysed by 5'/3'-nucleotidase: surE.
* Urea => HCO3- + Ammonia. Urea + 2 H2O <=> HCO3- + 2 Ammonia (R13420, EC 3.5.1.5). Catalysed by urease subunit alpha: ureC (RBJ76_21235); urease subunit gamma: ureA (RBJ76_10300).
* P1,P4-Bis(5'-adenosyl)tetraphosphate => ATP. P1,P4-Bis(5'-adenosyl)tetraphosphate + H2O <=> ATP + AMP (R00184, EC 3.6.1.17). Catalysed by bis(5'-nucleosidyl)-tetraphosphatase: RBJ76_20450.
* 3',5'-Cyclic AMP => AMP. 3',5'-Cyclic AMP + H2O <=> AMP (R00191, EC 3.1.4.53). Catalysed by 3',5'-cyclic-AMP phosphodiesterase: cpdA (RBJ76_26690).
* ATP => dATP. dATP + Thioredoxin disulfide + H2O <=> ATP + Thioredoxin (R02014, EC 1.17.4.2). Catalysed by ribonucleotide reductase, class II: nrdJ (RBJ76_08385).
* dGDP <=> dGTP. ATP + dGDP <=> ADP + dGTP (R01857, EC 2.7.4.6). Catalysed by nucleoside-diphosphate kinase: ndk.
* dGTP => dGMP. dGTP + H2O <=> dGMP + Diphosphate (R01855, EC 3.6.1.-). Catalysed by XTP/dITP diphosphohydrolase: rdgB (RBJ76_02955).
* dGMP <=> Deoxyguanosine. dGMP + H2O <=> Deoxyguanosine + Orthophosphate (R01968, EC 3.1.3.5). Catalysed by 5'/3'-nucleotidase: surE.
* dGMP <=> dGDP. ATP + dGMP <=> ADP + dGDP (R02090, EC 2.7.4.8). Catalysed by guanylate kinase: gmk.
* N6-Succino-2-amino-2'-deoxyadenylate => dZMP. N6-Succino-2-amino-2'-deoxyadenylate <=> dZMP + Fumarate (R12851, EC 4.3.2.2). Catalysed by adenylosuccinate lyase: purB.
* dZMP => dZDP. dZMP + ATP <=> dZDP + ADP (R12852, EC 2.7.4.8). Catalysed by guanylate kinase: gmk.
* dZDP => dZTP. dZDP + ATP <=> dZTP + ADP (R12853, EC 2.7.4.6). Catalysed by nucleoside-diphosphate kinase: ndk.
* GTP => Guanosine 3'-diphosphate 5'-triphosphate. ATP + GTP <=> AMP + Guanosine 3'-diphosphate 5'-triphosphate (R00429, EC 2.7.6.5). Catalysed by GTP diphosphokinase / guanosine-3',5'-bis(diphosphate) 3'-diphosphatase: RBJ76_05260.
* Guanosine 3',5'-bis(diphosphate) <=> GDP. Guanosine 3',5'-bis(diphosphate) + H2O <=> GDP + Diphosphate (R00336, EC 3.1.7.2). Catalysed by GTP diphosphokinase / guanosine-3',5'-bis(diphosphate) 3'-diphosphatase: RBJ76_05260.
* GTP => P1,P4-Bis(5'-guanosyl) tetraphosphate. P1,P4-Bis(5'-guanosyl) tetraphosphate + H2O <=> GTP + GMP (R01232, EC 3.6.1.17). Catalysed by bis(5'-nucleosidyl)-tetraphosphatase: RBJ76_20450.
* GTP => dGTP. dGTP + Thioredoxin disulfide + H2O <=> GTP + Thioredoxin (R02020, EC 1.17.4.2). Catalysed by ribonucleotide reductase, class II: nrdJ.
* IDP <=> ITP. ATP + IDP <=> ADP + ITP (R00722, EC 2.7.4.6). Catalysed by nucleoside-diphosphate kinase: ndk.
* ITP => IMP. ITP + H2O <=> IMP + Diphosphate (R00720, EC 3.6.1.66). Catalysed by XTP/dITP diphosphohydrolase: rdgB.
* P1,P4-Bis(5'-xanthosyl) tetraphosphate => XTP. P1,P4-Bis(5'-xanthosyl) tetraphosphate + H2O <=> XTP + Xanthosine 5'-phosphate (R02805, EC 3.6.1.17). Catalysed by bis(5'-nucleosidyl)-tetraphosphatase: RBJ76_20450.
* XTP => Xanthosine 5'-phosphate. XTP + H2O <=> Xanthosine 5'-phosphate + Diphosphate (R02720, EC 3.6.1.66). Catalysed by XTP/dITP diphosphohydrolase: rdgB.
* dIDP <=> dITP. ATP + dIDP <=> ADP + dITP (R03530, EC 2.7.4.6). Catalysed by nucleoside-diphosphate kinase: ndk.
* dITP => 2'-Deoxyinosine 5'-phosphate. dITP + H2O <=> 2'-Deoxyinosine 5'-phosphate + Diphosphate (R03531, EC 3.6.1.66). Catalysed by XTP/dITP diphosphohydrolase: rdgB.
* 3'-AMP => Adenosine. 3'-AMP + H2O <=> Adenosine + Orthophosphate (R01562, EC 3.1.3.6). Catalysed by 5'/3'-nucleotidase: surE.
* Guanosine 3'-phosphate => Guanosine. Guanosine 3'-phosphate + H2O <=> Guanosine + Orthophosphate (R02148, EC 3.1.3.6). Catalysed by 5'/3'-nucleotidase: surE.
* Sulfate => Adenylyl sulfate. ATP + Sulfate <=> Diphosphate + Adenylyl sulfate (R00529, EC 2.7.7.4). Catalysed by sulfate adenylyltransferase: sat (RBJ76_12950).

Modules complete in this genome
* De novo purine biosynthesis, PRPP + glutamine => IMP (M00048)
* Adenine ribonucleotide biosynthesis, IMP => ADP,ATP (M00049)
